Organism: Pseudomonas bharatica CSV86. Proteins placed by automatic annotation (unreviewed entries).

Member: enoyl-[acyl-carrier-protein] reductase (NADH) (EC 1.3.1.9). Genes: CSV86_014360 (L1LZF4)
  a 2,3-saturated acyl-[ACP] + NAD(+) = a (2E)-enoyl-[ACP] + NADH + H(+) [RHEA:10240]
Member: 3-hydroxyacyl-[acyl-carrier-protein] dehydratase (EC 4.2.1.59); trans-2-decenoyl-[acyl-carrier-protein] isomerase (EC 5.3.3.14). Genes: fabA (CSV86_015200, L1M4Z2)
  a (3R)-hydroxyacyl-[ACP] = a (2E)-enoyl-[ACP] + H2O [RHEA:13097]
  (3R)-hydroxydecanoyl-[ACP] = (2E)-decenoyl-[ACP] + H2O [RHEA:41860]
  (2E)-decenoyl-[ACP] = (3Z)-decenoyl-[ACP] [RHEA:23568]
Member: 3-oxoacyl-[acyl-carrier-protein] reductase (EC 1.1.1.100). Genes: fabG (CSV86_003975, L1LTH5)
  a (3R)-hydroxyacyl-[ACP] + NADP(+) = a 3-oxoacyl-[ACP] + NADPH + H(+) [RHEA:17397]
Member: beta-ketoacyl-[acyl-carrier-protein] synthase I (EC 2.3.1.41). Genes: fabB (CSV86_015205, L1M474)
  a fatty acyl-[ACP] + malonyl-[ACP] + H(+) = a 3-oxoacyl-[ACP] + holo-[ACP] + CO2 [RHEA:22836]
  (3Z)-decenoyl-[ACP] + malonyl-[ACP] + H(+) = 3-oxo-(5Z)-dodecenoyl-[ACP] + holo-[ACP] + CO2 [RHEA:54940]
Member: beta-ketoacyl-[acyl-carrier-protein] synthase I (EC 2.3.1.41); beta-ketoacyl-[acyl-carrier-protein] synthase II (EC 2.3.1.179). Genes: fabF (CSV86_003985, L1LSZ6)
  a fatty acyl-[ACP] + malonyl-[ACP] + H(+) = a 3-oxoacyl-[ACP] + holo-[ACP] + CO2 [RHEA:22836]
  (9Z)-hexadecenoyl-[ACP] + malonyl-[ACP] + H(+) = 3-oxo-(11Z)-octadecenoyl-[ACP] + holo-[ACP] + CO2 [RHEA:55040]
Other members. Genes: acpP (CSV86_003980, L1LTY4), CSV86_012660 (L1LZ60), CSV86_022615 (L1M1Y9), CSV86_027720 (L1M3U9), CSV86_027705 (L1M4G1)

Pathway: fatty acid biosynthesis (lipid metabolism) in Pseudomonas bharatica CSV86.
